AGORA2 Serratia fonticola RB 25: Alanine and aspartate metabolism
Organism: Serratia fonticola RB 25
13 reactions and 24 genes.

reaction | equation | compartment | EC | gene rule | PMID
Alanine glyoxylate aminotransferase (irreversible) | L-alanine + glyoxylate => Glycine + Pyruvate | cytosol | 2.6.1.44 | g.214943.CDS.3936 and g.214943.CDS.3936 | -
ala-L[c]:3-oxopropanoate aminotransferase | 2-methyl-3-oxopropanoate + L-alanine <=> (S)-3-aminoisobutyric acid + Pyruvate | cytosol | 2.6.1.18 | g.214943.CDS.1157 | -
Alanine Racemase | L-alanine <=> D-alanine | cytosol | 5.1.1.1 | (g.214943.CDS.1374 or g.214943.CDS.604 or g.214943.CDS.4068) or (g.214943.CDS.3178 or g.214943.CDS.39) | -
D-alanine--D-alanine ligase (EC 6.3.2.4) | 2 D-alanine + ATP => ADP + D-Alanyl-D-alanine + H+ + phosphate | cytosol | 6.3.2.4 | - | -
D-Amino acid dehydrogenase | D-alanine + FAD + H2O => FADH2 + Ammonium + Pyruvate | cytosol | 1.4.99.1 | g.214943.CDS.4050 | -
N-Acetyl-L-Aspartate Amidohydrolase | N-acetyl-L-aspartate(2-) + H2O => Acetate + L-aspartate | cytosol | 3.5.1.15 | g.214943.CDS.86 | -
Argininosuccinate Synthase | L-aspartate + ATP + L-citrulline => AMP + N(omega)-(L-Arginino)succinate + H+ + Diphosphate | cytosol | 6.3.4.5 | g.214943.CDS.2284 | -
Argininosuccinate Lyase | N(omega)-(L-Arginino)succinate <=> L-arginine + Fumarate | cytosol | 4.3.2.1 | g.214943.CDS.2414 | -
Asparagine Synthase (Glutamine-Hydrolysing) | L-aspartate + ATP + L-glutamine + H2O => AMP + L-asparagine + L-glutamate + H+ + Diphosphate | cytosol | 6.3.5.4 | g.214943.CDS.3247 | -
L-Asparagine Amidohydrolase / Cyanoamino Acid Metabolism / Nitrogen Metabolism Ec:3.5.1.1 Ec:3.5.1.38 | L-asparagine + H2O => L-aspartate + Ammonium | cytosol | 3.5.1.38 | g.214943.CDS.4703 or g.214943.CDS.95 | -
asparagine synthetase | L-aspartate + ATP + Ammonium => AMP + L-asparagine + H+ + Diphosphate | cytosol | 6.3.1.1 | g.214943.CDS.2381 | -
L-aspartase | L-aspartate => Fumarate + Ammonium | cytosol | 4.3.1.1 | g.214943.CDS.2010 | -
Aspartate Transaminase | 2-Oxoglutarate + L-aspartate <=> L-glutamate + Oxaloacetate | cytosol | 2.6.1.1 | g.214943.CDS.194 or g.214943.CDS.4205 or g.214943.CDS.774 or g.214943.CDS.609 or g.214943.CDS.4416 or g.214943.CDS.4774 or g.214943.CDS.4868 or g.214943.CDS.2024 | -